L-tryptophan biosynthesis in Bordetella genomosp. 8

Class: Amino-acid biosynthesis. Proteins placed by automatic annotation (unreviewed entries).

Sub-pathway: L-tryptophan from chorismate
Step 1 of 5: anthranilate synthase (EC 4.1.3.27). Genes: trpE (CAL12_26105, A0A1W6YSI3)
  chorismate + L-glutamine = anthranilate + pyruvate + L-glutamate + H(+) [RHEA:21732]
Step 2 of 5: anthranilate phosphoribosyltransferase (EC 2.4.2.18). Genes: trpD (CAL12_26115, A0A1W6YS80)
  N-(5-phospho-beta-D-ribosyl)anthranilate + diphosphate = 5-phospho-alpha-D-ribose 1-diphosphate + anthranilate [RHEA:11768]
Step 3 of 5: phosphoribosylanthranilate isomerase (EC 5.3.1.24). Genes: trpF (CAL12_09695, A0A1W6YJ58)
  N-(5-phospho-beta-D-ribosyl)anthranilate = 1-(2-carboxyphenylamino)-1-deoxy-D-ribulose 5-phosphate [RHEA:21540]
Step 4 of 5: indole-3-glycerol-phosphate synthase (EC 4.1.1.48). Genes: trpC (CAL12_26120, A0A1W6YS95)
  1-(2-carboxyphenylamino)-1-deoxy-D-ribulose 5-phosphate + H(+) = (1S,2R)-1-C-(indol-3-yl)glycerol 3-phosphate + CO2 + H2O [RHEA:23476]
Step 5 of 5: tryptophan synthase (EC 4.2.1.20). Genes: trpA (CAL12_08265, A0A1W6YIL7), trpB (CAL12_08260, A0A1W6YTW0)
  (1S,2R)-1-C-(indol-3-yl)glycerol 3-phosphate + L-serine = D-glyceraldehyde 3-phosphate + L-tryptophan + H2O [RHEA:10532]
